EMBL GEMs Chryseobacterium formosense LMG 24722: Nucleotide Metabolism
Organism: Chryseobacterium formosense LMG 24722
4 reactions and 4 genes.
The model file names no subsystems; reactions are grouped by the subsystem or pathway that their identifiers have in BiGG, VMH, KEGG or MetaCyc, so a group may be only a fragment of its pathway.

reaction | equation | compartment | EC | gene rule | PMID
Adenylate kinase (Inorganic triphosphate) | AMP + Inorganic triphosphate <-> ADP + Diphosphate | cytosol | 2.7.4.3 | WP_034679449.1 | -
CMP deaminase | CMP + H+ + H2O -> Ammonium + UMP | cytosol | 3.5.4.12 | WP_034672658.1 | -
CTP synthase  NH3 | ATP + Ammonium + UTP -> ADP + CTP + 2 H+ + Phosphate | cytosol | 6.3.4.2 | WP_034672440.1 | -
5-Methylcytosine aminohydrolase | H+ + H2O + 5-Methylcytosine <-> Ammonium + Thymine | cytosol | 3.5.4.1 | WP_034677805.1 | -